Pathway: Cyanoamino acid metabolism - Acinetobacter oleivorans
KEGG pathway acd00460
Organism: Acinetobacter oleivorans (Prokaryotes > Bacteria > other Gammaproteobacteria > Acinetobacter)
Genes are placed on KEGG's reference pathway by orthology. The organism may not use every step.
Class: Metabolism > Metabolism of other amino acids

## Reactions
  L-Asparagine => L-Aspartate. L-Asparagine + H2O <=> L-Aspartate + Ammonia (R00485, EC 3.5.1.1). Catalysed by L-asparaginase: AOLE_17305.
  3-Cyano-L-alanine => gamma-Glutamyl-beta-cyanoalanine. 3-Cyano-L-alanine + L-Glutamate <=> gamma-Glutamyl-beta-cyanoalanine + H2O (R03970, EC 2.3.2.2). Catalysed by gamma-glutamyltranspeptidase / glutathione hydrolase: AOLE_15155.
  3-Aminopropiononitrile => gamma-Glutamyl-beta-aminopropiononitrile. 3-Aminopropiononitrile + L-Glutamate <=> gamma-Glutamyl-beta-aminopropiononitrile + H2O (R03971, EC 2.3.2.2). Catalysed by gamma-glutamyltranspeptidase / glutathione hydrolase: AOLE_15155.
  Glycine <=> L-Serine. 5,10-Methylenetetrahydrofolate + Glycine + H2O <=> Tetrahydrofolate + L-Serine (R00945, EC 2.1.2.1). Catalysed by glycine hydroxymethyltransferase: glyA (AOLE_05490).
